EMBL GEMs Methyloversatilis discipulorum FAM1: Threonine and Lysine Metabolism
Organism: Methyloversatilis discipulorum FAM1
13 reactions and 15 genes.
The model file names no subsystems; reactions are grouped by the subsystem or pathway that their identifiers have in BiGG, VMH, KEGG or MetaCyc, so a group may be only a fragment of its pathway.

1. Aspartate-semialdehyde dehydrogenase, EC 1.2.1.11
   L-Aspartate 4-semialdehyde + NADP+ + Phosphate <-> 4-Phospho-L-aspartate + H+ + NADPH  (cytosol)
   Genes: asd [WP_019917322_1]

2. Aspartate kinase, EC 2.7.2.4
   L-Aspartate + ATP <-> 4-Phospho-L-aspartate + ADP  (cytosol)
   Genes: METFAM1_RS0102545 [WP_019917963_1]

3. L-allo-threonine dehydrogenase, EC 1.1.1.381
   L-Allo-threonine + NADP+ <-> L-2-Amino-3-oxobutanoate + H+ + NADPH  (cytosol)
   Genes: METFAM1_RS0116430 [WP_019916523_1] or METFAM1_RS0117990 [WP_024300821_1]

4. Dihydrodipicolinate synthase
   L-Aspartate 4-semialdehyde + Pyruvate -> 2,3-Dihydrodipicolinate + H+ + 2 H2O  (cytosol)
   Genes: dapA [WP_019919171_1]

5. Dihydrodipicolinate reductase (NADPH), EC 1.3.1.26
   2,3-Dihydrodipicolinate + H+ + NADPH -> NADP+ + 2,3,4,5-Tetrahydrodipicolinate  (cytosol)
   Genes: dapB [WP_019917501_1]

6. Tetrahydrodipicolinate succinylase, EC 2.3.1.117
   H2O + Succinyl-CoA + 2,3,4,5-Tetrahydrodipicolinate -> CoA + N-Succinyl-2-L-amino-6-oxoheptanedioate  (cytosol)
   Genes: dapD [WP_019918184_1]

7. Succinyldiaminopimelate transaminase, EC 2.6.1.17
   2-Oxoglutarate + N-Succinyl-LL-2,6-diaminoheptanedioate <-> L-Glutamate + N-Succinyl-2-L-amino-6-oxoheptanedioate  (cytosol)
   Genes: dapC [WP_019918185_1]

8. Homoserine kinase, EC 2.7.1.39
   ATP + L-Homoserine -> ADP + H+ + O-Phospho-L-homoserine  (cytosol)
   Genes: METFAM1_RS0113420 [WP_019915844_1]

9. Threonine synthase, EC 4.2.3.1
   H2O + O-Phospho-L-homoserine -> Phosphate + L-Threonine  (cytosol)
   Genes: thrC [WP_019918007_1]

10. Succinyl-diaminopimelate desuccinylase, EC 3.5.1.18
   H2O + N-Succinyl-LL-2,6-diaminoheptanedioate -> LL-2,6-Diaminoheptanedioate + Succinate  (cytosol)
   Genes: dapE [WP_019918182_1]

11. Diaminopimelate epimerase, EC 5.1.1.7
   LL-2,6-Diaminoheptanedioate <-> Meso-2,6-Diaminoheptanedioate  (cytosol)
   Genes: dapF [WP_019915765_1]

12. Diaminopimelate decarboxylase, EC 4.1.1.20
   Meso-2,6-Diaminoheptanedioate + H+ -> CO2 + L-Lysine  (cytosol)
   Genes: METFAM1_RS0114980 [WP_019916194_1] or lysA [WP_019916490_1]

13. Lysine decarboxylase, EC 4.1.1.18
   H+ + L-Lysine -> 1,5-Diaminopentane + CO2  (cytosol)
   Genes: METFAM1_RS0113675 [WP_019915893_1]

Genes: asd, METFAM1_RS0102545, METFAM1_RS0116430, METFAM1_RS0117990, METFAM1_RS0114980, lysA, dapF, dapB, dapA, METFAM1_RS0113420, METFAM1_RS0113675, dapE, dapC, dapD, thrC